Organism: Amborella trichopoda
Source: AmborellaCyc enzyme list, placed on PMN pathways by enzyme name (computationally predicted pathway/genome database)

Reactions in order:
1. L-phenylalanine => trans-cinnamate + ammonium (EC 4.3.1.25, 4.3.1.24)
   enzyme: phenylalanine ammonia-lyase, encoded by V1.0_SCAFFOLD00148.59, V1.0_SCAFFOLD00024.177, V1.0_SCAFFOLD00024.178, V1.0_SCAFFOLD00024.181, V1.0_SCAFFOLD00032.129
2. H+ + trans-cinnamate + dioxygen + NADPH => H2O + NADP+ + 4-coumarate (EC 1.14.13.11)
   enzyme: cinnamate 4-hydroxylase, encoded by V1.0_SCAFFOLD00025.258, V1.0_SCAFFOLD00077.91
3. 4-coumarate + coenzyme A + ATP => (E)-4-coumaroyl-CoA + AMP + diphosphate (EC 6.2.1.12)
   enzyme: 4-coumarate--CoA ligase, encoded by V1.0_SCAFFOLD00048.51, V1.0_SCAFFOLD00019.261, V1.0_SCAFFOLD00049.74, V1.0_SCAFFOLD00044.8
4. (R+)-3-(4-hydroxyphenyl)lactate + (E)-4-coumaroyl-CoA => 4-coumaroyl-4'-hydroxyphenyllactate + coenzyme A (EC 2.3.1.-)
   no enzyme is linked to this step in the database
5. 4-coumaroyl-4'-hydroxyphenyllactate + a reduced [NADPH-hemoprotein reductase] + dioxygen => 4-coumaroyl-3',4'-dihydroxyphenyllactate + an oxidized [NADPH-hemoprotein reductase] + H2O (EC 1.14.14.-)
   no enzyme is linked to this step in the database
6. 4-coumaroyl-3',4'-dihydroxyphenyllactate + a reduced [NADPH-hemoprotein reductase] + dioxygen => rosmarinate + an oxidized [NADPH-hemoprotein reductase] + H2O (EC 1.14.14.-)
   no enzyme is linked to this step in the database
7. 4-coumaroyl-4'-hydroxyphenyllactate + a reduced [NADPH-hemoprotein reductase] + dioxygen => caffeoyl-4'-hydroxyphenyllactate + an oxidized [NADPH-hemoprotein reductase] + H2O (EC 1.14.14.-)
   no enzyme is linked to this step in the database
   follows step 4
8. caffeoyl-4'-hydroxyphenyllactate + a reduced [NADPH-hemoprotein reductase] + dioxygen => rosmarinate + an oxidized [NADPH-hemoprotein reductase] + H2O (EC 1.14.14.-)
   no enzyme is linked to this step in the database
9. L-tyrosine + 2-oxoglutarate <=> 3-(4-hydroxyphenyl)pyruvate + L-glutamate (EC 2.6.1.1, 2.6.1.57, 2.6.1.5, 2.6.1.27)
   enzyme: tyrosine aminotransferase, encoded by V1.0_SCAFFOLD00127.10, V1.0_SCAFFOLD03254.1, V1.0_SCAFFOLD00389.3, V1.0_SCAFFOLD00118.14
   enzyme: aromatic-amino-acid transaminase, encoded by V1.0_SCAFFOLD00024.236
10. 3-(4-hydroxyphenyl)pyruvate + NAD(P)H + H+ => (R+)-3-(4-hydroxyphenyl)lactate + NAD(P)+ (EC 1.1.1.237)
   enzyme: (R+)-3-(4-hydroxyphenyl)lactate:NADP+ oxidoreductase, encoded by V1.0_SCAFFOLD00109.44, V1.0_SCAFFOLD00109.45

Genes (18): V1.0_SCAFFOLD00148.59, V1.0_SCAFFOLD00024.177, V1.0_SCAFFOLD00024.178, V1.0_SCAFFOLD00024.181, V1.0_SCAFFOLD00032.129, V1.0_SCAFFOLD00025.258, V1.0_SCAFFOLD00077.91, V1.0_SCAFFOLD00048.51, V1.0_SCAFFOLD00019.261, V1.0_SCAFFOLD00049.74, V1.0_SCAFFOLD00044.8, V1.0_SCAFFOLD00127.10, V1.0_SCAFFOLD03254.1, V1.0_SCAFFOLD00389.3, V1.0_SCAFFOLD00024.236, V1.0_SCAFFOLD00118.14, V1.0_SCAFFOLD00109.44, V1.0_SCAFFOLD00109.45

The pathway described above is: rosmarinic acid biosynthesis I

Identifier: PWY-5048
Pathway class: Rosmarinate Biosynthesis
Part of: superpathway of rosmarinic acid biosynthesis
Linked pathways: L-tyrosine -> rosmarinic acid biosynthesis II -> L-tyrosine biosynthesis II
Expected taxonomic range: Tracheophyta
Expected taxonomic range: Tracheophyta
References: PMID 12482446, 12721853, 16133208, 11943155, 5484678, 15284489

Summary (from the reference record of this pathway):
General background: Rosmarinic acid (RA) is an ester of caffeic acid and 3,4-dihydrophenyllactic acid and is widely spread in species of the Lamiaceae and Boraginaceae [PMID 12482446] but also occurs in lower plants such as ferns and hornworts [PMID 12721853]. Beside rosmarinic acid its 3'-O-β-glucoside (rosmarinic acid 3'-O-β-glucoside) has been identified in the hornwort Anthoceros agrestis [PMID 16133208] accumulating up to 1% of the cell dry weight. Other rosmarinic acid derivatives of biological importance are lithospermic acid, a conjugate of rosmarinic acid and caffeic acid, and lithospermic acid B a dimer of rosmarinic acid [PMID 12482446]. The biosynthesis of rosmarinic acid has been extensively studied for two reasons. Rosmarinic acid has been shown to be a useful compound with regard to medicine virtue and as food additive. In addition, RA is considered as a preformed, constitutively accumulated compound involved in the defense against microbes. The other reason was the challenge to unravel the interesting biosynthesis consisting of two parallel biosynthetic pathways that have to be regulated in a coordinated manner [PMID 11943155]. About the pathway: The first report about the biosynthetic route of rosmarinic acid was published in 1970 [PMID 5484678] demonstrating the involvement of two aromatic amino acids, L-tyrosine and L-phenylalanine in the biogenesis of rosmarinate. Since then the entire pathway has been elucidated, mostly in Coleus blumei (syn. Solenostemon scutellarioides - Lamiaceae family) including most of the involved enzymatic steps. Coumaroyl-CoA is one of the essential components being used for the assembly of rosmarinic acid. It is derived from L-phenylalanine in three well characterized enzymatic steps in plants catalyzed by L-phenylalanine-ammonia-lyase (PAL), cinnamic acid 4-hydroxylase (C4H) and 4-coumaric acid-CoA ligase (4CL) (compare phenylpropanoid biosynthesis, initial reactions). Some of those enzymes have been purified from lower plants like hornworts as well [PMID 12721853] indicating that the general biosynthetic route of rosmarinic acid seems to be identical in higher and lower plants. The other metabolic branch contributing to the biosynthesis of RA originates from L-tyrosine resulting in the formation of 4-hydroxyphenyllactate (4HPL). The two moieties of the parallel pathways are connected by rosmarinic acid synthase (RAS) catalyzing a transesterification reaction. The RAS accepted caffeoyl-CoA and 3,4-dihydroxyphenyllactic acid (DHPL) resulting in the formation of rosmarinic acid. It should be noted that only the R(+)-stereoisomer of 3,4-dihydroxyphenyllactic acid is accepted by the RAS. On the other side 4-coumaroyl-CoA and either DHPL or its monohydroxylated isomer, 4-hydroxyphenyllactic acid (pHPL) was converted to their corresponding coumaroyl-hydroxyphenyllactates. The enzymatic capability of RAS and the precedent enzyme hydroxypuruvate reductase [PMID 15284489] to accept different substrates (mono- or dihydroxylated forms of phenyllactates/phenylacetates) prompted the proposition for a potential second biosynthetic route for RA (rosmarinic acid biosynthesis II). The last steps in this pathway are catalyzed by two cytochrome P450 dependent monooxygenases introducing hydroxyl groups to the 3- and 3'-position of 4-coumaroyl-4'-hydroxyphenyllactate [PMID 11943155]. Whereas the 3-hydroxylation of this hydroxycinnamic acid ester has been established the 3'-hydroxylation has yet to be fully characterized.
